A KEGG organism pathway
Organism: Arabidopsis thaliana (thale cress) (Eukaryotes > Plants > Eudicots > Mustard family)

## Reaction sequence 1
1) L-Aspartate => Iminoaspartate. L-Aspartate + Oxygen <=> Iminoaspartate + Hydrogen peroxide (R00481, EC 1.4.3.16). Catalysed by L-aspartate oxidase: AO (AT5G14760).
2) Iminoaspartate => Quinolinate. Quinolinate + 2 H2O + Orthophosphate <=> Iminoaspartate + Glycerone phosphate (R04292, EC 2.5.1.72). Catalysed by quinolinate synthase: QS (AT5G50210).
3) Quinolinate => Nicotinate D-ribonucleotide. Nicotinate D-ribonucleotide + Diphosphate + CO2 <=> Quinolinate + 5-Phospho-alpha-D-ribose 1-diphosphate (R03348, EC 2.4.2.19). Catalysed by nicotinate-nucleotide pyrophosphorylase (carboxylating): QPT (AT2G01350).
4) Nicotinate D-ribonucleotide <=> Deamino-NAD+. ATP + Nicotinate D-ribonucleotide <=> Diphosphate + Deamino-NAD+ (R03005, EC 2.7.7.1, 2.7.7.18). Catalysed by nicotinamide mononucleotide adenylyltransferase: NMNAT (AT5G55810).
5) Deamino-NAD+ => NAD+. ATP + Deamino-NAD+ + L-Glutamine + H2O <=> AMP + Diphosphate + NAD+ + L-Glutamate (R00257, EC 6.3.5.1). Catalysed by NAD+ synthase (glutamine-hydrolysing): AT1G55090.

## Further reactions
- Nicotinate D-ribonucleotide <=> Nicotinate. Nicotinate D-ribonucleotide + Diphosphate + ADP + Orthophosphate <=> Nicotinate + 5-Phospho-alpha-D-ribose 1-diphosphate + ATP + H2O + H+ (R01724, EC 6.3.4.21). Catalysed by nicotinate phosphoribosyltransferase: NAPRT2 (AT2G23420), NAPRT1 (AT4G36940).
- Nicotinate D-ribonucleotide => Nicotinate D-ribonucleoside. Nicotinate D-ribonucleotide + H2O <=> Nicotinate D-ribonucleoside + Orthophosphate (R03346, EC 3.1.3.5, 3.1.3.-). Catalysed by 5'/3'-nucleotidase: AT1G72880, AT4G14930; pyrimidine and pyridine-specific 5'-nucleotidase: AT3G62040.
- Nicotinate D-ribonucleoside => Nicotinate. Nicotinate D-ribonucleoside + H2O <=> Nicotinate + D-Ribose (R10046, EC 3.2.2.3). Catalysed by uridine nucleosidase: URH2 (AT1G05620), URH1 (AT2G36310).
- Deamino-NAD+ => Nicotinate D-ribonucleotide. Deamino-NAD+ + H2O <=> AMP + Nicotinate D-ribonucleotide (R03004, EC 3.6.1.22, 3.6.1.9). Catalysed by ectonucleotide pyrophosphatase/phosphodiesterase family member 1/3: AT4G29680; NAD+ diphosphatase: NUDX19 (AT5G20070); ADP-ribose/NAD+ diphosphatase: NUDT6 (AT2G04450), NUDT7 (AT4G12720), NUDT10 (AT4G25434), NUDT2 (AT5G47650).
- Nicotinamide => Nicotinate. Nicotinamide + H2O <=> Nicotinate + Ammonia (R01268, EC 3.5.1.19). Catalysed by nicotinamidase: NIC1 (AT2G22570); nicotinamidase: NIC3 (AT5G23220), NIC2 (AT5G23230).
- NAD+ => Nicotinamide D-ribonucleotide. NAD+ + H2O <=> AMP + Nicotinamide D-ribonucleotide (R00103, EC 3.6.1.22, 3.6.1.9). Catalysed by ectonucleotide pyrophosphatase/phosphodiesterase family member 1/3: AT4G29680; NAD+ diphosphatase: NUDX19; ADP-ribose/NAD+ diphosphatase: NUDT6, NUDT7, NUDT10, NUDT2.
- Nicotinamide D-ribonucleotide <=> NAD+. ATP + Nicotinamide D-ribonucleotide <=> Diphosphate + NAD+ (R00137, EC 2.7.7.1, 2.7.7.18). Catalysed by nicotinamide mononucleotide adenylyltransferase: NMNAT.
- NAD+ => NADP+. ATP + NAD+ <=> ADP + NADP+ (R00104, EC 2.7.1.23). Catalysed by NAD+ kinase: NADK2 (AT1G21640), NADK3 (AT1G78590), NADK1 (AT3G21070).
- NAD+ => Nicotinamide. NAD+ + Histone N6-acetyl-L-lysine + H2O <=> Nicotinamide + Histone-L-lysine + O-Acetyl-ADP-ribose + H+ (R10633, EC 2.3.1.286). Catalysed by NAD-dependent protein deacetylase/lipoamidase sirtuin 4: SRT2 (AT5G09230); NAD-dependent protein deacetylase sirtuin 6: SRT1 (AT5G55760).
- NAD+ => Nicotinamide. NAD+ + Protein N6-acetyl-L-lysine + H2O <=> Nicotinamide + Protein lysine + O-Acetyl-ADP-ribose + H+ (R10634, EC 2.3.1.286). Catalysed by NAD-dependent protein deacetylase/lipoamidase sirtuin 4: SRT2; NAD-dependent protein deacetylase sirtuin 6: SRT1.
- Nicotinamide D-ribonucleotide => Nicotinamide-beta-riboside. Nicotinamide D-ribonucleotide + H2O <=> Nicotinamide-beta-riboside + Orthophosphate (R02323, EC 3.1.3.5, 3.1.3.-). Catalysed by 5'/3'-nucleotidase: AT1G72880, AT4G14930; pyrimidine and pyridine-specific 5'-nucleotidase: AT3G62040.
- Nicotinamide-beta-riboside => Nicotinamide. Nicotinamide-beta-riboside + H2O <=> Nicotinamide + D-Ribose (R01273, EC 3.2.2.3). Catalysed by uridine nucleosidase: URH2, URH1.

## Compounds on the reference map, across all species
NAD+; NADP+; Pyruvate; Succinate; L-Aspartate; Glycerone phosphate; Fumarate; Nicotinamide; Propanoate; Succinate semialdehyde; Nicotinate; 4-Aminobutanoate; Nicotinamide D-ribonucleotide; Nicotine; Deamino-NAD+; 2,3-Dimethylmaleate; 6-Hydroxynicotinate; (S)-6-Hydroxynicotine; 2,5-Dihydroxypyridine; Nicotinate D-ribonucleotide; 6-Hydroxypseudooxynicotine; Maleic acid; Maleamate; Methylitaconate; 1-Methylnicotinamide; 2-Methyleneglutarate; (R)-6-Hydroxynicotine; 2,6-Dihydroxypyridine; Nicotinamide-beta-riboside; 2,3,6-Trihydroxypyridine; (2R,3S)-2,3-Dimethylmalate; Quinolinate; 6-Oxo-1,4,5,6-tetrahydronicotinate; Nicotinurate; Iminoaspartate; Nicotinate D-ribonucleoside; N1-Methyl-2-pyridone-5-carboxamide; N1-Methyl-4-pyridone-5-carboxamide; 1-Methylpyrrolinium; 2,6-Dihydroxynicotinate; 2,6-Dihydroxypseudooxynicotine; 4-Methylaminobutyrate; 2,6-Dihydroxy-N-methylmyosmine; Blue pigment; 2-Formylglutarate; (R)-Nicotine; (S)-2-(Hydroxymethyl)glutarate; N-Formylmaleamic acid; 4-Oxo-1-(3-pyridyl)-1-butanone; 3-Succinoylpyridine; 6-Hydroxy-3-succinoylpyridine; Pseudooxynicotine; 3,3'-Bipyridine-2,2',5,5',6,6'-hexol; N-Methylmyosmine; 5-(6-Hydroxypyridin-3-yl)-1-methyl-3,4-dihydro-2H-pyrrol-1-ium

The pathway described above: Nicotinate and nicotinamide metabolism - Arabidopsis thaliana (thale cress)
KEGG pathway ath00760
Class: Metabolism > Metabolism of cofactors and vitamins

## Modules complete in this genome
- NAD biosynthesis, aspartate => quinolinate => NAD (M00115)

## Related pathways
- Citrate cycle (TCA cycle); Alanine, aspartate and glutamate metabolism; Tryptophan metabolism; Pyruvate metabolism; C5-Branched dibasic acid metabolism; Tropane, piperidine and pyridine alkaloid biosynthesis

## References
- BEHRMAN EJ and STANIER RY. The bacterial oxidation of nicotinic acid. J Biol Chem 228:923-45 (1957)
- Alhapel A et al. Molecular and functional analysis of nicotinate catabolism in Eubacterium barkeri. Proc Natl Acad Sci U S A 103:12341-6 (2006) doi:10.1073/pnas.0601635103
- Baitsch D et al. Gene cluster on pAO1 of Arthrobacter nicotinovorans involved in degradation of the plant alkaloid nicotine: cloning, purification, and characterization of 2,6-dihydroxypyridine 3-hydroxylase. J Bacteriol 183:5262-7 (2001) doi:10.1128/JB.183.18.5262-5267.2001
- Sachelaru P et al. An alpha/beta-fold C--C bond hydrolase is involved in a central step of nicotine catabolism by Arthrobacter nicotinovorans. J Bacteriol 187:8516-9 (2005) doi:10.1128/JB.187.24.8516-8519.2005
- Gherna RL et al. The bacterial oxidation of nicotine. VI. The metabolism of 2,6-dihydroxypseudooxynicotine. J Biol Chem 240:3669-74 (1965) PMID:5835946
- Galeazzi L et al. Identification of nicotinamide mononucleotide deamidase of the bacterial pyridine nucleotide cycle reveals a novel broadly conserved amidohydrolase family. J Biol Chem 286:40365-75 (2011) doi:10.1074/jbc.M111.275818
